Vesicle trafficking > post-Golgi trafficking > target membrane fusion > membrane fusion complexes > Qa-type SNARE components
Micromonas commoda, MapMan bin assignment (PLAZA 5.0)

Identifier: 22.3.5.1.1
Parent bin: Vesicle trafficking > post-Golgi trafficking > target membrane fusion > membrane fusion complexes
Child terms with annotated genes: Vesicle trafficking > post-Golgi trafficking > target membrane fusion > membrane fusion complexes > Qa-type SNARE components > SYP1-group component (1); Vesicle trafficking > post-Golgi trafficking > target membrane fusion > membrane fusion complexes > Qa-type SNARE components > SYP2-group component (1); Vesicle trafficking > post-Golgi trafficking > target membrane fusion > membrane fusion complexes > Qa-type SNARE components > SYP3-group component (1); Vesicle trafficking > post-Golgi trafficking > target membrane fusion > membrane fusion complexes > Qa-type SNARE components > SYP4-group component (1); Vesicle trafficking > post-Golgi trafficking > target membrane fusion > membrane fusion complexes > Qa-type SNARE components > SYP8-group component (1)

Vesicle trafficking > post-Golgi trafficking > target membrane fusion > membrane fusion complexes > Qa-type SNARE components > SYP1-group component (1):
MCO04G489

Vesicle trafficking > post-Golgi trafficking > target membrane fusion > membrane fusion complexes > Qa-type SNARE components > SYP2-group component (1):
MCO15G228

Vesicle trafficking > post-Golgi trafficking > target membrane fusion > membrane fusion complexes > Qa-type SNARE components > SYP3-group component (1):
MCO02G165

Vesicle trafficking > post-Golgi trafficking > target membrane fusion > membrane fusion complexes > Qa-type SNARE components > SYP4-group component (1):
MCO11G264

Vesicle trafficking > post-Golgi trafficking > target membrane fusion > membrane fusion complexes > Qa-type SNARE components > SYP8-group component (1):
MCO05G144
